# Spliceosome - Oncorhynchus gorbuscha (pink salmon)
KEGG pathway ogo03040
Organism: Oncorhynchus gorbuscha (pink salmon) (Eukaryotes > Animals > Fishes > other Teleostei)
The steps and any description are KEGG's general ones. This genome's genes are matched to them by orthology.
Class: Genetic Information Processing > Transcription

## Genes
* 123992701: heat shock cognate 70 kDa protein-like [K03283]
* hsc70 (123998010): heat shock cognate 71 kDa protein [K03283]
* 123998792: heat shock 70 kDa protein-like [K03283]
* 123999914: heat shock cognate 70 kDa protein-like [K03283]
* 123999924: heat shock cognate 70 kDa protein [K03283]
* 124005652: heat shock cognate 70 kDa protein-like [K03283]
* 124012328: heat shock cognate 70 kDa protein-like [K03283]
* 124015912: LOW QUALITY PROTEIN: heat shock 70 kDa protein-like [K03283]
* 124015914: heat shock 70 kDa protein-like [K03283]
* 124015915: heat shock 70 kDa protein-like [K03283]
* 124045478: heat shock 70 kDa protein-like [K03283]
* 123995392: SNW domain-containing protein 1 [K06063]
* ppie (124002311): peptidyl-prolyl isomerase E (cyclophilin E) [K09564; EC 5.2.1.8]
* 124046366: peptidyl-prolyl isomerase E (cyclophilin E) [K09564; EC 5.2.1.8]
* ppih (124031830): peptidyl-prolyl isomerase H (cyclophilin H) [K09567; EC 5.2.1.8]
* 123994057: pre-mRNA-processing factor 19-like [K10599; EC 2.3.2.27]
* 124001521: pre-mRNA-processing factor 19-like isoform X1 [K10599; EC 2.3.2.27]
* 124012671: pre-mRNA-processing factor 19 [K10599; EC 2.3.2.27]
* snrpb (124018588): small nuclear ribonucleoprotein B and B' [K11086]
* 124047898: small nuclear ribonucleoprotein Sm D3-like [K11088]
* 123993098: U1 small nuclear ribonucleoprotein A-like isoform X1 [K11091]
* snrpa1 (124020784): U2 small nuclear ribonucleoprotein A' [K11092]
* 124037929: U1 small nuclear ribonucleoprotein 70 kDa-like [K11093]
* snrpb2 (124004317): U2 small nuclear ribonucleoprotein B'' [K11094]
* 124016353: U2 small nuclear ribonucleoprotein B'' [K11094]
* 124031620: U1 small nuclear ribonucleoprotein C-like isoform X1 [K11095]
* 123993912: small nuclear ribonucleoprotein Sm D2 [K11096]
* 124003125: small nuclear ribonucleoprotein E [K11097]
* snrpe (124031349): small nuclear ribonucleoprotein E [K11097]
* 124032357: small nuclear ribonucleoprotein G [K11099]
* snrpg (124045499): small nuclear ribonucleoprotein G [K11099]
* lsm2 (123991047): U6 snRNA-associated Sm-like protein LSm2 [K12621]
* lsm3 (124025692): U6 snRNA-associated Sm-like protein LSm3 [K12622]
* 123990304: U6 snRNA-associated Sm-like protein LSm5 [K12624]
* 124041626: U6 snRNA-associated Sm-like protein LSm7 [K12626]
* prpf4 (124007440): U4/U6 small nuclear ribonucleoprotein PRP4 [K12662]
* ppil1 (124003780): peptidyl-prolyl cis-trans isomerase-like 1 [K12733; EC 5.2.1.8]
* 124030015: peptidyl-prolyl cis-trans isomerase-like 1 [K12733; EC 5.2.1.8]
* ddx46 (124015136): ATP-dependent RNA helicase DDX46/PRP5 [K12811; EC 5.6.2.7]
* ddx39b (124012549): ATP-dependent RNA helicase UAP56/SUB2 [K12812; EC 5.6.2.7]
* dhx16 (124020672): pre-mRNA-splicing factor ATP-dependent RNA helicase DHX16 [K12813; EC 5.6.2.6]
* cdc40 (123995250): pre-mRNA-processing factor 17 [K12816]
* prpf18 (124035912): pre-mRNA-splicing factor 18 [K12817]
* slu7 (123994192): pre-mRNA-processing factor SLU7 [K12819]
* 124008167: pre-mRNA-splicing factor ATP-dependent RNA helicase DHX15 isoform X1 [K12820; EC 5.6.2.6]
* 124012525: pre-mRNA-splicing factor ATP-dependent RNA helicase DHX15-like [K12820; EC 5.6.2.6]
* 124042106: pre-mRNA-processing factor 40 homolog A-like isoform X1 [K12821]
* 124043815: pre-mRNA-processing factor 40 homolog A-like isoform X1 [K12821]
* 123990897: RNA-binding protein 25-like [K12822]
* 123999615: probable ATP-dependent RNA helicase DDX5 isoform X1 [K12823; EC 5.6.2.7]
* 124003060: probable ATP-dependent RNA helicase DDX5 isoform X1 [K12823; EC 5.6.2.7]
* 124015676: probable ATP-dependent RNA helicase DDX5 isoform X1 [K12823; EC 5.6.2.7]
* 124024479: splicing factor 3B subunit 1 isoform X1 [K12828]
* 124048205: splicing factor 3B subunit 1-like isoform X1 [K12828]
* sf3b3 (124037522): splicing factor 3B subunit 3 [K12830]
* 124037327: splicing factor 3B subunit 5 [K12832]
* sf3b5 (124039342): splicing factor 3B subunit 5 [K12832]
* ddx42 (123998758): ATP-dependent RNA helicase DDX42 [K12835; EC 5.6.2.7]
* 124019565: splicing factor U2AF 35 kDa subunit [K12836]
* 124038263: survival of motor neuron-related-splicing factor 30 [K12839]
* smndc1 (124041242): survival of motor neuron-related-splicing factor 30 [K12839]
* 123998187: U4/U6 small nuclear ribonucleoprotein Prp3-like [K12843]
* 124005596: U4/U6 small nuclear ribonucleoprotein Prp31-like [K12844]
* snrnp27 (124036483): U4/U6.U5 tri-snRNP-associated protein 3 [K12846]
* zmat2 (124014411): U4/U6.U5 tri-snRNP component SNU23 [K12848]
* 124009751: pre-mRNA-splicing factor 38B-like isoform X1 [K12850]
* 124041663: pre-mRNA-splicing factor 38B-like [K12850]
* prpf6 (124045603): pre-mRNA-processing factor 6 [K12855]
* 123992808: pre-mRNA-processing factor 8 [K12856]
* prpf8 (124005116): pre-mRNA-processing factor 8 [K12856]
* snrnp40 (124013151): Prp8 binding protein [K12857]
* 124043160: Prp8 binding protein [K12857]
* ddx23 (124031729): ATP-dependent RNA helicase DDX23/PRP28 [K12858; EC 5.6.2.7]
* 124001157: cell division cycle 5-like protein [K12860]
* 124046552: cell division cycle 5-like protein [K12860]
* 124022154: pre-mRNA-splicing factor SPF27 [K12861]
* 124002115: pleiotropic regulator 1-like [K12862]
* 124013036: pleiotropic regulator 1-like [K12862]
* 124045853: beta-catenin-like protein 1 isoform X1 [K12864]
* pqbp1 (124045932): polyglutamine-binding protein 1 [K12865]
* 123999601: LOW QUALITY PROTEIN: WW domain-binding protein 11-like [K12866]
* 124015605: WW domain-binding protein 11-like [K12866]
* xab2 (124000550): pre-mRNA-splicing factor SYF1 [K12867]
* 124016225: pre-mRNA-splicing factor SYF1 [K12867]
* crnkl1 (123990628): crooked neck-like protein 1 isoform X1 [K12869]
* 123994895: crooked neck-like protein 1 isoform X1 [K12869]
* isy1 (124003981): pre-mRNA-splicing factor ISY1 [K12870]
* 124007105: pre-mRNA-splicing factor RBM22 [K12872]
* aqr (124001519): intron-binding protein aquarius [K12874]
* acin1b (124008902): apoptotic chromatin condensation inducer in the nucleus [K12875]
* 124009387: apoptotic chromatin condensation inducer in the nucleus [K12875]
* 124014312: apoptotic chromatin condensation inducer in the nucleus [K12875]
* acin1a (124041588): apoptotic chromatin condensation inducer in the nucleus [K12875]
* 123997704: RNA-binding protein 8A isoform X1 [K12876]
* thoc1 (124041729): THO complex subunit 1 [K12878]
* 124009492: THO complex subunit 2-like isoform X1 [K12879]
* thoc3 (124011114): THO complex subunit 3 [K12880]
* 124010828: nuclear cap-binding protein subunit 1-like isoform X1 [K12882]
* ncbp2 (123996847): nuclear cap-binding protein subunit 2 [K12883]
* 123995320: heterogeneous nuclear ribonucleoprotein U-like isoform X1 [K12888]
* 124007093: serine/arginine-rich splicing factor 1B [K12890]
* srsf2b (124000201): serine/arginine-rich splicing factor 2/8 [K12891]
* 124015582: serine/arginine-rich splicing factor 2/8 [K12891]
* srsf2a (124038447): serine/arginine-rich splicing factor 2/8 [K12891]
* 124040397: serine/arginine-rich splicing factor 2/8 [K12891]
* 124003950: serine/arginine-rich splicing factor 3-like [K12892]
* 124031316: serine/arginine-rich splicing factor 3 isoform X1 [K12892]
* srsf5a (124001380): serine and arginine rich splicing factor 5a [K12893]
* 124031752: serine/arginine-rich splicing factor 6-like [K12893]
* 124043155: LOW QUALITY PROTEIN: serine/arginine-rich splicing factor 4-like [K12893]
* 123992941: serine/arginine-rich splicing factor 7-like isoform X1 [K12896]
* 124015297: serine/arginine-rich splicing factor 7-like isoform X1 [K12896]
* 124008311: LOW QUALITY PROTEIN: transformer-2 protein homolog alpha-like [K12897]
* 124010855: transformer-2 protein homolog beta-like isoform X1 [K12897]
* 124012951: transformer-2 protein homolog alpha-like [K12897]
* 124043213: transformer-2 protein homolog alpha-like isoform X1 [K12897]
* 123997611: serine/arginine-rich splicing factor 10-like [K12900]
* 124005404: serine/arginine-rich splicing factor 10-like isoform X1 [K12900]
* 124012532: serine/arginine-rich splicing factor 10-like [K12900]
* 124043297: serine/arginine-rich splicing factor 10-like isoform X1 [K12900]
* 124003645: eukaryotic initiation factor 4A-III [K13025; EC 5.6.2.7]
* 124016015: eukaryotic initiation factor 4A-III [K13025; EC 5.6.2.7]
* 124013700: splicing factor 1 [K13095]
* thoc6 (124000782): THO complex subunit 6 [K13175]
* thoc7 (124031421): THO complex subunit 7 [K13176]
* 124044725: U1 spliceosomal RNA [K14276]
* 124015856: U2 spliceosomal RNA [K14277]
* 124015862: U2 spliceosomal RNA [K14277]
* 124015869: U2 spliceosomal RNA [K14277]
* 124015885: U2 spliceosomal RNA [K14277]
* 124017099: U2 spliceosomal RNA [K14277]
* 124017100: U2 spliceosomal RNA [K14277]
* 124017837: U2 spliceosomal RNA [K14277]
* 124019585: U2 spliceosomal RNA [K14277]
* 124020318: U2 spliceosomal RNA [K14277]
* 124020319: U2 spliceosomal RNA [K14277]
* 124020320: U2 spliceosomal RNA [K14277]
* 124020321: U2 spliceosomal RNA [K14277]
* 124020322: U2 spliceosomal RNA [K14277]
* 124020324: U2 spliceosomal RNA [K14277]
* 124020335: U2 spliceosomal RNA [K14277]
* 124020347: U2 spliceosomal RNA [K14277]
* 124020359: U2 spliceosomal RNA [K14277]
* 124020370: U2 spliceosomal RNA [K14277]
* 124020382: U2 spliceosomal RNA [K14277]
* 124020385: U2 spliceosomal RNA [K14277]
* 124020386: U2 spliceosomal RNA [K14277]
* 124020387: U2 spliceosomal RNA [K14277]
* 124020388: U2 spliceosomal RNA [K14277]
* 124020389: U2 spliceosomal RNA [K14277]
* 124020390: U2 spliceosomal RNA [K14277]
* 124020391: U2 spliceosomal RNA [K14277]
* 124020392: U2 spliceosomal RNA [K14277]
* 124020393: U2 spliceosomal RNA [K14277]
* 124020394: U2 spliceosomal RNA [K14277]
* 124020395: U2 spliceosomal RNA [K14277]
* 124020396: U2 spliceosomal RNA [K14277]
* 124020397: U2 spliceosomal RNA [K14277]
* 124020398: U2 spliceosomal RNA [K14277]
* 124020399: U2 spliceosomal RNA [K14277]
* 124020400: U2 spliceosomal RNA [K14277]
* 124020401: U2 spliceosomal RNA [K14277]
* 124020402: U2 spliceosomal RNA [K14277]
* 124020403: U2 spliceosomal RNA [K14277]
* 124020404: U2 spliceosomal RNA [K14277]
* 124020405: U2 spliceosomal RNA [K14277]
* 124020406: U2 spliceosomal RNA [K14277]
* 124020407: U2 spliceosomal RNA [K14277]
* 124020408: U2 spliceosomal RNA [K14277]
* 124020410: U2 spliceosomal RNA [K14277]
* 124020411: U2 spliceosomal RNA [K14277]
* 124020412: U2 spliceosomal RNA [K14277]
* 124020413: U2 spliceosomal RNA [K14277]
* 124020414: U2 spliceosomal RNA [K14277]
* 124020415: U2 spliceosomal RNA [K14277]
* 124020416: U2 spliceosomal RNA [K14277]
* 124020417: U2 spliceosomal RNA [K14277]
* 124020418: U2 spliceosomal RNA [K14277]
* 124020419: U2 spliceosomal RNA [K14277]
* 124020421: U2 spliceosomal RNA [K14277]
* 124020422: U2 spliceosomal RNA [K14277]
* 124020423: U2 spliceosomal RNA [K14277]
* 124020424: U2 spliceosomal RNA [K14277]
* 124020425: U2 spliceosomal RNA [K14277]
* 124020427: U2 spliceosomal RNA [K14277]
* 124020428: U2 spliceosomal RNA [K14277]
* 124020429: U2 spliceosomal RNA [K14277]
* 124020430: U2 spliceosomal RNA [K14277]
* 124022325: U2 spliceosomal RNA [K14277]
* 124022901: U2 spliceosomal RNA [K14277]
* 124024758: U2 spliceosomal RNA [K14277]
* 124024759: U2 spliceosomal RNA [K14277]
* 124024760: U2 spliceosomal RNA [K14277]
* 124024761: U2 spliceosomal RNA [K14277]
* 124024762: U2 spliceosomal RNA [K14277]
* 124024763: U2 spliceosomal RNA [K14277]
* 124024764: U2 spliceosomal RNA [K14277]
* 124024765: U2 spliceosomal RNA [K14277]
* 124024766: U2 spliceosomal RNA [K14277]
* 124024767: U2 spliceosomal RNA [K14277]
* 124024768: U2 spliceosomal RNA [K14277]
* 124024769: U2 spliceosomal RNA [K14277]
* 124024770: U2 spliceosomal RNA [K14277]
* 124024781: U2 spliceosomal RNA [K14277]
* 124024789: U2 spliceosomal RNA [K14277]
* 124024790: U2 spliceosomal RNA [K14277]
* 124025013: U2 spliceosomal RNA [K14277]
* 124025788: U2 spliceosomal RNA [K14277]
* 124026229: U2 spliceosomal RNA [K14277]
* 124027380: U2 spliceosomal RNA [K14277]
* 124028057: U2 spliceosomal RNA [K14277]
* 124030996: U2 spliceosomal RNA [K14277]
* 124031053: U2 spliceosomal RNA [K14277]
* 124031102: U2 spliceosomal RNA [K14277]
* 124031103: U2 spliceosomal RNA [K14277]
* 124031137: U2 spliceosomal RNA [K14277]
* 124036695: U2 spliceosomal RNA [K14277]
* 124036696: U2 spliceosomal RNA [K14277]
* 124036697: U2 spliceosomal RNA [K14277]
* 124036698: U2 spliceosomal RNA [K14277]
* 124036699: U2 spliceosomal RNA [K14277]
* 124036700: U2 spliceosomal RNA [K14277]
* 124036701: U2 spliceosomal RNA [K14277]
* 124036702: U2 spliceosomal RNA [K14277]
* 124036703: U2 spliceosomal RNA [K14277]
* 124036704: U2 spliceosomal RNA [K14277]
* 124036706: U2 spliceosomal RNA [K14277]
* 124036707: U2 spliceosomal RNA [K14277]
* 124036712: U2 spliceosomal RNA [K14277]
* 124036723: U2 spliceosomal RNA [K14277]
* 124036734: U2 spliceosomal RNA [K14277]
* 124036745: U2 spliceosomal RNA [K14277]
* 124036756: U2 spliceosomal RNA [K14277]
* 124036767: U2 spliceosomal RNA [K14277]
* 124036779: U2 spliceosomal RNA [K14277]
* 124036791: U2 spliceosomal RNA [K14277]
* 124036800: U2 spliceosomal RNA [K14277]
* 124036802: U2 spliceosomal RNA [K14277]
* 124036803: U2 spliceosomal RNA [K14277]
* 124036804: U2 spliceosomal RNA [K14277]
* 124036805: U2 spliceosomal RNA [K14277]
* 124036806: U2 spliceosomal RNA [K14277]
* 124036807: U2 spliceosomal RNA [K14277]
* 124036808: U2 spliceosomal RNA [K14277]
* 124036809: U2 spliceosomal RNA [K14277]
* 124036810: U2 spliceosomal RNA [K14277]
* 124036811: U2 spliceosomal RNA [K14277]
* 124036814: U2 spliceosomal RNA [K14277]
* 124036815: U2 spliceosomal RNA [K14277]
* 124036816: U2 spliceosomal RNA [K14277]
* 124036817: U2 spliceosomal RNA [K14277]
* 124036818: U2 spliceosomal RNA [K14277]
* 124036819: U2 spliceosomal RNA [K14277]
* 124036820: U2 spliceosomal RNA [K14277]
* 124036821: U2 spliceosomal RNA [K14277]
* 124036822: U2 spliceosomal RNA [K14277]
* 124036823: U2 spliceosomal RNA [K14277]
* 124036824: U2 spliceosomal RNA [K14277]
* 124036825: U2 spliceosomal RNA [K14277]
* 124036826: U2 spliceosomal RNA [K14277]
* 124036827: U2 spliceosomal RNA [K14277]
* 124036828: U2 spliceosomal RNA [K14277]
* 124036829: U2 spliceosomal RNA [K14277]
* 124036830: U2 spliceosomal RNA [K14277]
* 124036831: U2 spliceosomal RNA [K14277]
* 124036832: U2 spliceosomal RNA [K14277]
* 124036833: U2 spliceosomal RNA [K14277]
* 124036835: U2 spliceosomal RNA [K14277]
* 124036836: U2 spliceosomal RNA [K14277]
* 124036837: U2 spliceosomal RNA [K14277]
* 124036838: U2 spliceosomal RNA [K14277]
* 124036839: U2 spliceosomal RNA [K14277]
* 124036841: U2 spliceosomal RNA [K14277]
* 124036842: U2 spliceosomal RNA [K14277]
* 124040508: U2 spliceosomal RNA [K14277]
* 124048655: U2 spliceosomal RNA [K14277]
* 124048658: U2 spliceosomal RNA [K14277]
* 124048669: U2 spliceosomal RNA [K14277]
* 123989626: U5 spliceosomal RNA [K14279]
* 123989627: U5 spliceosomal RNA [K14279]
* 123998385: U5 spliceosomal RNA [K14279]
* 124020323: U5 spliceosomal RNA [K14279]
* 124020325: U5 spliceosomal RNA [K14279]
* 124020326: U5 spliceosomal RNA [K14279]
* 124020327: U5 spliceosomal RNA [K14279]
* 124020328: U5 spliceosomal RNA [K14279]
* 124020329: U5 spliceosomal RNA [K14279]
* 124020330: U5 spliceosomal RNA [K14279]
* 124020331: U5 spliceosomal RNA [K14279]
* 124020332: U5 spliceosomal RNA [K14279]
* 124020333: U5 spliceosomal RNA [K14279]
* 124020334: U5 spliceosomal RNA [K14279]
* 124020336: U5 spliceosomal RNA [K14279]
* 124020337: U5 spliceosomal RNA [K14279]
* 124020338: U5 spliceosomal RNA [K14279]
* 124020339: U5 spliceosomal RNA [K14279]
* 124020340: U5 spliceosomal RNA [K14279]
* 124020342: U5 spliceosomal RNA [K14279]
* 124020343: U5 spliceosomal RNA [K14279]
* 124020344: U5 spliceosomal RNA [K14279]
* 124020345: U5 spliceosomal RNA [K14279]
* 124020346: U5 spliceosomal RNA [K14279]
* 124020348: U5 spliceosomal RNA [K14279]
* 124020349: U5 spliceosomal RNA [K14279]
* 124020350: U5 spliceosomal RNA [K14279]
* 124020351: U5 spliceosomal RNA [K14279]
* 124020352: U5 spliceosomal RNA [K14279]
* 124020353: U5 spliceosomal RNA [K14279]
* 124020354: U5 spliceosomal RNA [K14279]
* 124020355: U5 spliceosomal RNA [K14279]
* 124020356: U5 spliceosomal RNA [K14279]
* 124020358: U5 spliceosomal RNA [K14279]
* 124020360: U5 spliceosomal RNA [K14279]
* 124020361: U5 spliceosomal RNA [K14279]
* 124020362: U5 spliceosomal RNA [K14279]
* 124020363: U5 spliceosomal RNA [K14279]
* 124020364: U5 spliceosomal RNA [K14279]
* 124020365: U5 spliceosomal RNA [K14279]
* 124020366: U5 spliceosomal RNA [K14279]
* 124020367: U5 spliceosomal RNA [K14279]
* 124020368: U5 spliceosomal RNA [K14279]
* 124020369: U5 spliceosomal RNA [K14279]
* 124020371: U5 spliceosomal RNA [K14279]
* 124020372: U5 spliceosomal RNA [K14279]
* 124020374: U5 spliceosomal RNA [K14279]
* 124020375: U5 spliceosomal RNA [K14279]
* 124020376: U5 spliceosomal RNA [K14279]
* 124020377: U5 spliceosomal RNA [K14279]
* 124020378: U5 spliceosomal RNA [K14279]
* 124020379: U5 spliceosomal RNA [K14279]
* 124020380: U5 spliceosomal RNA [K14279]
* 124020381: U5 spliceosomal RNA [K14279]
* 124020383: U5 spliceosomal RNA [K14279]
* 124020384: U5 spliceosomal RNA [K14279]
* 124024771: U5 spliceosomal RNA [K14279]
* 124024772: U5 spliceosomal RNA [K14279]
* 124024773: U5 spliceosomal RNA [K14279]
* 124024774: U5 spliceosomal RNA [K14279]
* 124024775: U5 spliceosomal RNA [K14279]
* 124024776: U5 spliceosomal RNA [K14279]
* 124024777: U5 spliceosomal RNA [K14279]
* 124024778: U5 spliceosomal RNA [K14279]
* 124024779: U5 spliceosomal RNA [K14279]
* 124024782: U5 spliceosomal RNA [K14279]
* 124024783: U5 spliceosomal RNA [K14279]
* 124024784: U5 spliceosomal RNA [K14279]
* 124024785: U5 spliceosomal RNA [K14279]
* 124024786: U5 spliceosomal RNA [K14279]
* 124024787: U5 spliceosomal RNA [K14279]
* 124024788: U5 spliceosomal RNA [K14279]
* 124030431: U5 spliceosomal RNA [K14279]
* 124030997: U5 spliceosomal RNA [K14279]
* 124031082: U5 spliceosomal RNA [K14279]
* 124031104: U5 spliceosomal RNA [K14279]
* 124031143: U5 spliceosomal RNA [K14279]
* 124031160: U5 spliceosomal RNA [K14279]
* 124032462: U5 spliceosomal RNA [K14279]
* 124032463: U5 spliceosomal RNA [K14279]
* 124036710: U5 spliceosomal RNA [K14279]
* 124036711: U5 spliceosomal RNA [K14279]
* 124036713: U5 spliceosomal RNA [K14279]
* 124036714: U5 spliceosomal RNA [K14279]
* 124036715: U5 spliceosomal RNA [K14279]
* 124036716: U5 spliceosomal RNA [K14279]
* 124036717: U5 spliceosomal RNA [K14279]
* 124036718: U5 spliceosomal RNA [K14279]
* 124036719: U5 spliceosomal RNA [K14279]
* 124036720: U5 spliceosomal RNA [K14279]
* 124036721: U5 spliceosomal RNA [K14279]
* 124036722: U5 spliceosomal RNA [K14279]
* 124036724: U5 spliceosomal RNA [K14279]
* 124036725: U5 spliceosomal RNA [K14279]
* 124036726: U5 spliceosomal RNA [K14279]
* 124036727: U5 spliceosomal RNA [K14279]
* 124036728: U5 spliceosomal RNA [K14279]
* 124036729: U5 spliceosomal RNA [K14279]
* 124036730: U5 spliceosomal RNA [K14279]
* 124036731: U5 spliceosomal RNA [K14279]
* 124036732: U5 spliceosomal RNA [K14279]
* 124036733: U5 spliceosomal RNA [K14279]
* 124036735: U5 spliceosomal RNA [K14279]
* 124036736: U5 spliceosomal RNA [K14279]
* 124036737: U5 spliceosomal RNA [K14279]
* 124036738: U5 spliceosomal RNA [K14279]
* 124036739: U5 spliceosomal RNA [K14279]
* 124036740: U5 spliceosomal RNA [K14279]
* 124036741: U5 spliceosomal RNA [K14279]
* 124036742: U5 spliceosomal RNA [K14279]
* 124036743: U5 spliceosomal RNA [K14279]
* 124036744: U5 spliceosomal RNA [K14279]
* 124036746: U5 spliceosomal RNA [K14279]
* 124036747: U5 spliceosomal RNA [K14279]
* 124036748: U5 spliceosomal RNA [K14279]
* 124036749: U5 spliceosomal RNA [K14279]
* 124036750: U5 spliceosomal RNA [K14279]
* 124036751: U5 spliceosomal RNA [K14279]
* 124036752: U5 spliceosomal RNA [K14279]
* 124036753: U5 spliceosomal RNA [K14279]
* 124036754: U5 spliceosomal RNA [K14279]
* 124036755: U5 spliceosomal RNA [K14279]
* 124036757: U5 spliceosomal RNA [K14279]
* 124036758: U5 spliceosomal RNA [K14279]
* 124036759: U5 spliceosomal RNA [K14279]
* 124036760: U5 spliceosomal RNA [K14279]
* 124036761: U5 spliceosomal RNA [K14279]
* 124036762: U5 spliceosomal RNA [K14279]
* 124036763: U5 spliceosomal RNA [K14279]
* 124036764: U5 spliceosomal RNA [K14279]
* 124036765: U5 spliceosomal RNA [K14279]
* 124036766: U5 spliceosomal RNA [K14279]
* 124036768: U5 spliceosomal RNA [K14279]
* 124036769: U5 spliceosomal RNA [K14279]
* 124036770: U5 spliceosomal RNA [K14279]
* 124036772: U5 spliceosomal RNA [K14279]
* 124036773: U5 spliceosomal RNA [K14279]
* 124036774: U5 spliceosomal RNA [K14279]
* 124036775: U5 spliceosomal RNA [K14279]
* 124036776: U5 spliceosomal RNA [K14279]
* 124040511: U5 spliceosomal RNA [K14279]
* 124040512: U5 spliceosomal RNA [K14279]
* 124040513: U5 spliceosomal RNA [K14279]
* 124040514: U5 spliceosomal RNA [K14279]
* 124040515: U5 spliceosomal RNA [K14279]
* 124040516: U5 spliceosomal RNA [K14279]
* 124040517: U5 spliceosomal RNA [K14279]
* 124040518: U5 spliceosomal RNA [K14279]
* 124040519: U5 spliceosomal RNA [K14279]
* 124040520: U5 spliceosomal RNA [K14279]
* 124040521: U5 spliceosomal RNA [K14279]
* 124040522: U5 spliceosomal RNA [K14279]
* 124040523: U5 spliceosomal RNA [K14279]
* 124042372: U5 spliceosomal RNA [K14279]
* 124042373: U5 spliceosomal RNA [K14279]
* 124047030: U5 spliceosomal RNA [K14279]
* 124047031: U5 spliceosomal RNA [K14279]
* 124048713: U5 spliceosomal RNA [K14279]
* 124021700: U6 spliceosomal RNA [K14280]
* 123999217: protein CASC3-like [K14323]
* 123999423: serine/arginine-rich splicing factor 9-like [K21123]
